Organism: Lederbergia lenta. Proteins placed by automatic annotation (unreviewed entries).

Sub-pathway: phosphatidylglycerol from CDP-diacylglycerol
Step 1 of 2: CDP-diacylglycerol--glycerol-3-phosphate 1-phosphatidyltransferase (EC 2.7.8.5). Genes: pgsA (NCTC4824_02597, A0A2X4W7B8)
  a CDP-1,2-diacyl-sn-glycerol + sn-glycerol 3-phosphate = a 1,2-diacyl-sn-glycero-3-phospho-(1'-sn-glycero-3'-phosphate) + CMP + H(+) [RHEA:12593]

Pathway: phosphatidylglycerol biosynthesis (phospholipid metabolism) in Lederbergia lenta.
